1,3-β-D-glucan biosynthesis

Organism: Zea mays NC358
Source: MaizeGDB_E2P2_NC358 E2P2 pathway table (computationally predicted pathway/genome database)

Identifier: PWY-6773
Synonyms: callose biosynthesis
Pathway class: Polysaccharide Biosynthesis
Evidence in the reference record: computational

Summary (from the reference record of this pathway):
Cell walls of higher plants contain callose, which is a linear homopolysaccharide made up a 1,3-β-D-glucan with β-1,6 branches. Callose plays an important role in many processes associated with plant development and in response to environmental stimuli in the form of abiotic and biotic stresses. Callose is also a transitory component of cell plate involved in the formation of new walls during cell division. It is a structural component of plasmodesmatal canals, and is also found in developing cell walls of fibre cells and cotton seed hairs [PMID 19410266]. The source for the sugar units for callose biosynthesis is UDP-D-glucose, and the main enzyme in callose biosynthesis is callose synthase. The molecular mechanism underlying callose biosynthesis is still poorly understood. Molecular studies have revealed a set of genes in Arabidopsis genome that catalyze and degrade callose [PMID 19286936]. 12 glucan synthase like (GSL) genes appear to be involved in male gametogenesis in Arabidopsis [PMID 18315544]. Two genes, GSL1 and GSL5, are also known to play a role in pollen development and fertility [PMID 16021399]. Callose is degraded by β-1,3-glucanases [PMID 11785931]. See [PMID 19816126] for a review.

Reaction steps:
1. UDP-α-D-glucose + a 1,3-β-D-glucan => a 1,3-β-D-glucan + UDP (EC 2.4.1.34; 13-BETA-GLUCAN-SYNTHASE-RXN)
   enzyme: 1,3-beta-glucan synthase, encoded by Zm00037ab001370, Zm00037ab002180, Zm00037ab026100, Zm00037ab030810, Zm00037ab035140, Zm00037ab037270, Zm00037ab061090, Zm00037ab112770, Zm00037ab116060, Zm00037ab117090, Zm00037ab117100, Zm00037ab119210, Zm00037ab125660, Zm00037ab134480, Zm00037ab150530, Zm00037ab153710, Zm00037ab158130, Zm00037ab163570, Zm00037ab163700, Zm00037ab163740, Zm00037ab164530, Zm00037ab231070, Zm00037ab231080, Zm00037ab231090, Zm00037ab231100, Zm00037ab231110, Zm00037ab241480, Zm00037ab253150, Zm00037ab262930, Zm00037ab262940, Zm00037ab262950, Zm00037ab272410, Zm00037ab276230, Zm00037ab388240, Zm00037ab390870, Zm00037ab443820

Genes (36): Zm00037ab001370, Zm00037ab002180, Zm00037ab026100, Zm00037ab030810, Zm00037ab035140, Zm00037ab037270, Zm00037ab061090, Zm00037ab112770, Zm00037ab116060, Zm00037ab117090, Zm00037ab117100, Zm00037ab119210, Zm00037ab125660, Zm00037ab134480, Zm00037ab150530, Zm00037ab153710, Zm00037ab158130, Zm00037ab163570, Zm00037ab163700, Zm00037ab163740, Zm00037ab164530, Zm00037ab231070, Zm00037ab231080, Zm00037ab231090, Zm00037ab231100, Zm00037ab231110, Zm00037ab241480, Zm00037ab253150, Zm00037ab262930, Zm00037ab262940, Zm00037ab262950, Zm00037ab272410, Zm00037ab276230, Zm00037ab388240, Zm00037ab390870, Zm00037ab443820
